Organism: Geothermobacter hydrogeniphilus. Proteins placed by automatic annotation (unreviewed entries).

Sub-pathway: UDP from UMP (UMPK route)
Step 1 of 1: UMP kinase (EC 2.7.4.22). Genes: pyrH (B5V00_09595, A0A1X0Y326)
  UMP + ATP = UDP + ADP [RHEA:24400]

Sub-pathway: CTP from UDP
Step 2 of 2: CTP synthase (glutamine hydrolyzing) (EC 6.3.4.2). Genes: pyrG (B5V00_09725, A0A1X0Y318)
  UTP + L-glutamine + ATP + H2O = CTP + L-glutamate + ADP + phosphate + 2 H(+) [RHEA:26426]
  UTP + NH4(+) + ATP = CTP + ADP + phosphate + 2 H(+) [RHEA:16597]
  L-glutamine + H2O = L-glutamate + NH4(+) [RHEA:15889]

Pathway: CTP biosynthesis via de novo pathway (pyrimidine metabolism) in Geothermobacter hydrogeniphilus.
